One subsystem of EMBL GEMs Desulfurella amilsii TR1, a genome-scale metabolic model of Desulfurella amilsii TR1: 9 reactions and 8 genes.
The model file names no subsystems; reactions are grouped by the subsystem or pathway that their identifiers have in BiGG, VMH, KEGG or MetaCyc, so a group may be only a fragment of its pathway.

- H2O + L-Histidinol phosphate → L-Histidinol + Phosphate in the cytosol. Histidinol-phosphatase (EC 3.1.3.15), no gene assigned.
- H2O + L-Histidinol + 2 NAD+ → 3 H+ + L-Histidine + 2 NADH in the cytosol. Histidinol dehydrogenase (EC 1.1.1.23), encoded by WP_086033635.1.
- ATP + Alpha-D-Ribose 5-phosphate ⇌ AMP + H+ + 5-Phospho-alpha-D-ribose 1-diphosphate in the cytosol. Phosphoribosylpyrophosphate synthetase (EC 2.7.6.1), encoded by WP_086034659.1.
- ATP + 5-Phospho-alpha-D-ribose 1-diphosphate → Diphosphate + 1-(5-Phosphoribosyl)-ATP in the cytosol. ATP phosphoribosyltransferase (EC 2.4.2.17), encoded by WP_086034549.1.
- H2O + 1-(5-Phosphoribosyl)-ATP → H+ + Diphosphate + 1-(5-Phosphoribosyl)-AMP in the cytosol. Phosphoribosyl-ATP pyrophosphatase (EC 3.6.1.31), encoded by WP_086034156.1.
- H2O + 1-(5-Phosphoribosyl)-AMP → 1-(5-Phosphoribosyl)-5-[(5-phosphoribosylamino)methylideneamino]imidazole-4-carboxamide in the cytosol. Phosphoribosyl-AMP cyclohydrolase (EC 3.5.4.19), encoded by WP_086034156.1.
- 1-(5-Phosphoribosyl)-5-[(5-phosphoribosylamino)methylideneamino]imidazole-4-carboxamide ⇌ 5-[(5-phospho-1-deoxyribulos-1-ylamino)methylideneamino]-1-(5-phosphoribosyl)imidazole-4-carboxamide in the cytosol. 1-(5-phosphoribosyl)-5-[(5-phosphoribosylamino)methylideneamino)imidazole-4-carboxamide isomerase (EC 5.3.1.16), encoded by WP_086033747.1.
- L-Glutamine + 5-[(5-phospho-1-deoxyribulos-1-ylamino)methylideneamino]-1-(5-phosphoribosyl)imidazole-4-carboxamide → 5-Amino-1-(5-Phospho-D-ribosyl)imidazole-4-carboxamide + D-erythro-1-(Imidazol-4-yl)glycerol 3-phosphate + L-Glutamate + H+ in the cytosol. Imidazole-glycerol-3-phosphate synthase (EC 4.1.3.-), encoded by WP_086033749.1 or (WP_086033746.1 and WP_086033749.1).
- D-erythro-1-(Imidazol-4-yl)glycerol 3-phosphate → H2O + 3-(Imidazol-4-yl)-2-oxopropyl phosphate in the cytosol. Imidazoleglycerol-phosphate dehydratase (EC 4.2.1.19), encoded by WP_086034476.1.

Subsystem: Histidine metabolism